MapMan bin: RNA biosynthesis > transcriptional regulation > bZIP  transcription factor superfamily > TGA transcription factor activity > transcription factor (TGA)
Species: Zea mays
Database: MapMan bin assignment (PLAZA 5.0)
Identifier: 15.5.4.4.1
Parent bin: RNA biosynthesis > transcriptional regulation > bZIP  transcription factor superfamily > TGA transcription factor activity

Genes assigned to this bin (19):
LOC100284557 LOC103636459 LOC100217305 LOC542407 LOC100272950 LOC542756 LOC100193779 LOC541670 LOC103640762 LOC103626859 LOC100383078 LOC100279481 LOC100274148 LOC100274089 LOC100384496 LOC100192658 LOC100192007 LOC109944035 LOC100279873
